Circadian rhythm - fly - Sander lucioperca (pikeperch)
KEGG pathway sluc04711
Organism: Sander lucioperca (pikeperch) (Eukaryotes > Animals > Fishes > other Teleostei)
The steps and any description are KEGG's general ones. This genome's genes are matched to them by orthology.
Class: Organismal Systems > Environmental adaptation

Interactions and regulation (reference wiring, genes placed by orthology)
* csnk1e/116065345 [CSNK1E] phosphorylates per2/116038944 [PER2].
* per2/116038944 [PER2] activates the complex of csnk1e/116065345 [CSNK1E] + per2/116038944 [PER2].
* The complex of csnk1e/116065345 [CSNK1E] + per2/116038944 [PER2] changes state to the complex of csnk1e/116065345 [CSNK1E] + per2/116038944 [PER2].
* The complex of csnk1e/116065345 [CSNK1E] + per2/116038944 [PER2] changes state to the complex of csnk1e/116065345 [CSNK1E] + per2/116038944 [PER2].
* The complex of csnk1e/116065345 [CSNK1E] + per2/116038944 [PER2] inhibits the complex of bmal1a/116054747 [ARNTL] + clockb/clocka.
* The complex of bmal1a/116054747 [ARNTL] + clockb/clocka induces expression of per2/116038944 [PER2] and dbpa group (dbpa, dbpb, hlfa, 116058519 [HLF]).
* dbpa group induces expression of clockb/clocka and bmal1a/116054747 [ARNTL].
* The complex of lsm12b + atxn2/atxn2l/116060954 [ATXN2] indirectly activates per2/116038944 [PER2].

Genes
* clockb (116040458): clock circadian regulator b isoform X1 [K02223; EC 2.3.1.48]
* clocka (116058742): circadian locomoter output cycles protein kaput isoform X1 [K02223; EC 2.3.1.48]
* bmal1a (116048669): aryl hydrocarbon receptor nuclear translocator-like 1a isoform X1 [K02296]
* 116054747: aryl hydrocarbon receptor nuclear translocator-like protein 1 isoform X2 [K02296]
* 116038944: period circadian protein homolog 2 isoform X1 [K02633]
* per2 (116046083): period circadian protein homolog 2 isoform X1 [K02633]
* gsk3ba (116046905): glycogen synthase kinase-3 beta isoform X1 [K03083; EC 2.7.11.26]
* csnk1e (116048755): casein kinase I [K08960; EC 2.7.11.1]
* 116065345: casein kinase I [K08960; EC 2.7.11.1]
* dbpa (116046381): D site albumin promoter binding protein a isoform X1 [K09057]
* dbpb (116049639): D site albumin promoter binding protein b [K09057]
* 116058519: hepatic leukemia factor-like isoform X1 [K09057]
* hlfa (116063964): HLF transcription factor, PAR bZIP family member a [K09057]
* atxn2 (116054034): ataxin-2 [K23625]
* atxn2l (116060860): ataxin-2 [K23625]
* 116060954: ataxin-2 [K23625]
* lsm12b (116061364): protein LSM12 [K23643]
